Organism: Manihot esculenta
Source: MapMan bin assignment (MapMan store resource 540)

RRNA (41):
LOC110599728, LOC110599931, LOC110600126, LOC110600134, LOC110605176, LOC110609177, LOC110609626, LOC110609654, LOC110609802, LOC110610138, LOC110612411, LOC110613176, LOC110613504, LOC110613727, LOC110613742, LOC110615225, LOC110615307, LOC110615883, LOC110615962, LOC110616459, LOC110616824, LOC110617607, LOC110617627, LOC110617777, LOC110619264,
LOC110621138, LOC110621148, LOC110622157, LOC110622385, LOC110623561, LOC110623887, LOC110625878, LOC110627377, LOC110628761, LOC110628842, LOC110629571, LOC110630499, LOC110630703, LOC110630990, LOC122721470, manes.s022400

Large ribosomal subunit (198):
LOC110624417, LOC110614688, LOC110607024, LOC110615545, LOC110620504, LOC110619438, LOC110625979, LOC110614452, LOC110618031, LOC110614663, LOC110625788, LOC110621926, LOC110604609, LOC110602418, LOC110618439, LOC110612612, LOC110618556, LOC110625240, LOC110612828, manes.s099500, LOC110624067, LOC110622078, LOC110622839, LOC110610705, LOC110623241,
LOC110611107, LOC110629431, LOC110624418, LOC110624862, LOC110616967, LOC110619341, LOC110621982, LOC110621939, LOC110610767, LOC110620219, LOC110623033, LOC110624075, LOC110613911, LOC110614581, LOC110629546, manes.08g023300, LOC110603065, LOC110624058, LOC110619981, manes.15g120500, LOC110622274, LOC122725187, LOC110625298, LOC110614860, LOC110624419,
LOC110625368, LOC110626715, LOC110612864, LOC110625997, LOC110616635, LOC110629432, LOC110612678, LOC110599861, LOC110625444, LOC110621166, LOC110622076, LOC110612850, manes.16g136200, LOC110616836, LOC110601639, manes.03g108100, LOC110621111, LOC110599972, LOC110616903, LOC110618566, LOC110609540, LOC110612752, LOC110616032, LOC110620175, LOC110616920,
LOC122725242, LOC110618471, LOC110612811, LOC110625486, LOC110619254, LOC110609965, LOC110610313, LOC110629222, LOC110625853, LOC122721172, LOC110616545, LOC110621388, LOC110631010, LOC110617742, LOC110612086, LOC110630914, LOC110609416, LOC110600831, LOC110619220, LOC110626525, LOC110624073, LOC110613043, LOC110606324, LOC122721544, LOC110629951,
LOC110610436, LOC110609891, LOC110625067, LOC110618492, LOC110615503, LOC110615983, LOC110625521, manes.09g068600, LOC110616746, LOC110602991, LOC110611901, LOC110603147, LOC110620081, LOC110605277, LOC110630882, LOC110612981, LOC110616233, LOC110615620, LOC110627446, manes.s104500, LOC110610441, LOC110602994, LOC110618666, manes.17g069000, LOC110601089,
LOC110617192, manes.11g090600, LOC110618817, LOC110622072, LOC110627775, manes.s072600, LOC110621627, LOC110601987, LOC110613772, LOC110610427, LOC110610178, LOC110627179, LOC110626584, LOC110624957, LOC110628880, LOC110630835, LOC110631387, LOC110600169, LOC110614831, LOC110624076, LOC110631367, LOC110619072, manes.s063000, manes.14g061400, LOC110625908,
LOC110602742, LOC110622851, manes.13g064100, LOC110621635, LOC110625893, LOC110628477, LOC110628042, LOC110600962, LOC110605300, manes.04g086300, manes.09g010800, LOC110628188, LOC110610123, LOC110625258, LOC122721225, LOC110612141, LOC110631206, manes.06g010000, LOC110607166, LOC110618634, LOC110616716, LOC110616834, LOC110630967, LOC110605493, LOC110620041,
LOC110605680, LOC110611556, LOC110629395, LOC110612903, manes.06g109400, LOC110605253, LOC110599979, manes.01g240100, LOC110602481, LOC110627237, LOC110616714, LOC110618695, LOC110612163, LOC110621975, LOC110630565, LOC110601071, LOC110630349, LOC110630640, LOC110602141, LOC110604238, LOC110599612, LOC110603878, LOC110614050

Small ribosomal subunit (149):
- LOC122723115 (40S ribosomal protein S28-1-like)
- LOC110600731 (40S ribosomal protein S15)
- LOC110600016 (guanine nucleotide-binding protein subunit beta-like protein)
- LOC110615770 (U3 small nucleolar ribonucleoprotein protein IMP3)
- LOC110604256 (40S ribosomal protein S3-3)
- LOC110611245 (40S ribosomal protein S15-4)
- LOC110616320 (40S ribosomal protein S9-2)
- LOC110629405 (ubiquitin-40S ribosomal protein S27a)
- LOC110618323 (ubiquitin-40S ribosomal protein S27a)
- LOC110604373 (40S ribosomal protein S14-3)
- LOC110622004 (transducin beta-like protein 3)
- LOC110618443 (40S ribosomal protein S19-3)
- LOC110630989 (40S ribosomal protein S11)
- LOC110602707 (40S ribosomal protein S8)
- LOC110604588 (40S ribosomal protein S7)
- LOC110626447 (40S ribosomal protein SA)
- LOC110601779 (40S ribosomal protein S14-3)
- LOC110630145 (U3 snoRNP-associated protein-like EMB2271)
- LOC110613508 (40S ribosomal protein SA)
- LOC110621052 (40S ribosomal protein S23)
- LOC110600851 (40S ribosomal protein SA)
- LOC110600250 (40S ribosomal protein S9-2)
- LOC110628920 (40S ribosomal protein S8)
- LOC110619429 (40S ribosomal protein S25)
- LOC110630817 (40S ribosomal protein S20-1)
- manes.11g014600
- manes.01g187300
- LOC110620288 (40S ribosomal protein S17-4)
- LOC110613022 (40S ribosomal protein S12)
- manes.s052900
- LOC110620474 (40S ribosomal protein S3a-1)
- LOC110623944 (40S ribosomal protein S17-3)
- LOC110616766 (40S ribosomal protein S27-2)
- LOC122724328 (40S ribosomal protein S28)
- LOC122724399 (40S ribosomal protein S28-like)
- LOC110625441 (40S ribosomal protein S25-2)
- LOC110614497 (ubiquitin-40S ribosomal protein S27a)
- manes.18g044900
- manes.05g085900
- LOC110615700 (protein LTV1 homolog)
- LOC110622249 (40S ribosomal protein S17-3)
- LOC110628288 (40S ribosomal protein S7)
- LOC110618464 (40S ribosomal protein S16)
- LOC110629030 (DDB1- and CUL4-associated factor 13)
- LOC110618182 (40S ribosomal protein S9-2)
- LOC110624108 (40S ribosomal protein S16)
- LOC110606651 (WD repeat-containing protein 36)
- LOC110617690 (guanine nucleotide-binding protein subunit beta-like protein)
- LOC110613602 (probable U3 small nucleolar RNA-associated protein 7)
- LOC110613665 (40S ribosomal protein S25)
- LOC110625985 (40S ribosomal protein S25)
- LOC110621194 (40S ribosomal protein S4-3)
- LOC122721193 (40S ribosomal protein SA-like)
- LOC110600985 (ribosomal RNA-processing protein 7 homolog A)
- manes.10g105000
- LOC110618270 (40S ribosomal protein S10-1)
- LOC122721195 (40S ribosomal protein S24-1)
- LOC110599738 (40S ribosomal protein S2-4)
- LOC122722056 (40S ribosomal protein S30)
- LOC110606594 (40S ribosomal protein S15a-1)
- manes.15g185400
- LOC110623867 (40S ribosomal protein S17-3)
- LOC110600761 (40S ribosomal protein S3a)
- LOC110614659 (RNA-binding protein pno1)
- LOC110600396 (U3 small nucleolar ribonucleoprotein protein MPP10)
- LOC110620148 (40S ribosomal protein S27-2)
- LOC110601285 (40S ribosomal protein S4-1)
- LOC110618611 (40S ribosomal protein S16)
- LOC110613052 (40S ribosomal protein S15a-1)
- LOC110612705 (uncharacterized protein C57A7.06)
- LOC110615693 (40S ribosomal protein S11)
- LOC110610381 (40S ribosomal protein S3-3)
- LOC122724334 (40S ribosomal protein S28-like)
- LOC110617735 (40S ribosomal protein S2-4)
- LOC110606456 (40S ribosomal protein S6)
- LOC110623993 (40S ribosomal protein S16)
- LOC110611077 (40S ribosomal protein S8)
- LOC110600201 (bystin)
- LOC110612753 (40S ribosomal protein S10-1)
- LOC110620233 (40S ribosomal protein S7)
- LOC110622934 (rRNA biogenesis protein RRP5)
- LOC110627325 (40S ribosomal protein S6)
- LOC110626393 (periodic tryptophan protein 2)
- LOC110613104 (40S ribosomal protein S18)
- LOC110622646 (40S ribosomal protein S5)
- LOC110601052 (40S ribosomal protein S12)
- LOC110626589 (40S ribosomal protein S15a-1)
- manes.s069400
- LOC110630741 (40S ribosomal protein S10-1)
- LOC110603934 (U3 small nucleolar RNA-associated protein 6 homolog)
- LOC110611870 (40S ribosomal protein S3-3)
- LOC110607412 (40S ribosomal protein S18)
- LOC110620223 (40S ribosomal protein S21-2)
- LOC110605407 (serine/threonine-protein kinase rio2)
- LOC110610645 (40S ribosomal protein S11)
- LOC110623726 (40S ribosomal protein S3a-2)
- LOC110600539 (bystin)
- LOC110610493 (40S ribosomal protein S4-1)
- LOC110630304 (40S ribosomal protein S8)
- LOC110610422 (RNA-binding protein pno1)
- LOC122723196 (40S ribosomal protein S30)
- LOC110604090 (40S ribosomal protein S15a-5)
- LOC110614476 (40S ribosomal protein S18)
- LOC110614068 (40S ribosomal protein S19-3)
- LOC110603907 (U3 small nucleolar RNA-associated protein 18 homolog)
- LOC110618557 (40S ribosomal protein S26-1)
- manes.11g014700
- LOC110604404 (40S ribosomal protein S12)
- manes.11g003400
- LOC110620316 (40S ribosomal protein S24-1)
- LOC122723647 (40S ribosomal protein S29-like)
- LOC122724786 (40S ribosomal protein S28-1-like)
- LOC110618635 (40S ribosomal protein S23)
- LOC110613474 (protein NUCLEOLAR COMPLEX ASSOCIATED 4)
- LOC110624095 (40S ribosomal protein S26-2)
- LOC110628287 (40S ribosomal protein S7)
- LOC110599862 (DEAD-box ATP-dependent RNA helicase 36)
- LOC110616588 (40S ribosomal protein S13)
- LOC110608447 (protein SLOW WALKER 1)
- LOC110628167 (ubiquitin-40S ribosomal protein S27a)
- LOC110610439 (40S ribosomal protein S15)
- LOC110622980 (40S ribosomal protein S27-2)
- LOC110624092 (40S ribosomal protein S15a-1)
- LOC110622024 (40S ribosomal protein S24-1)
- LOC110625460 (probable U3 small nucleolar RNA-associated protein 11)
- LOC110603319 (40S ribosomal protein S24-1)
- LOC110625762 (40S ribosomal protein S12)
- LOC110612368 (40S ribosomal protein S3a)
- LOC122724861 (40S ribosomal protein S29)
- LOC110606737 (WD repeat-containing protein PCN)
- LOC110601286 (40S ribosomal protein S4-1)
- LOC110630437 (40S ribosomal protein S6)
- manes.05g032900
- LOC110625350 (40S ribosomal protein S9-2)
- LOC110617737 (40S ribosomal protein S2-4)
- LOC110609029 (WD repeat-containing protein PCN-like)
- LOC110620022 (40S ribosomal protein S5)
- LOC110609591 (nucleolar protein 6)
- LOC110604037 (40S ribosomal protein S3-3)
- LOC110600363 (uncharacterized protein At3g06530)
- LOC110614462 (40S ribosomal protein S13)
- LOC110605656 (40S ribosomal protein S19-3)
- LOC110610303 (40S ribosomal protein S24-1)
- LOC110624085 (40S ribosomal protein S23)
- LOC110605753 (40S ribosomal protein S6)
- LOC110612871 (40S ribosomal protein S14-3)
- LOC110622022 (40S ribosomal protein S21-2)
- LOC110612852 (adenylate kinase isoenzyme 6 homolog)
- LOC110616724 (40S ribosomal protein S20-1)

Assembly (1):
- LOC110613819 (probable protein arginine N-methyltransferase 3)

MapMan bin: Protein biosynthesis > ribosome biogenesis
Identifier: 17.1
Parent bin: Protein biosynthesis
Child terms with annotated genes: Protein biosynthesis > ribosome biogenesis > rRNA biosynthesis (41); Protein biosynthesis > ribosome biogenesis > large ribosomal subunit (LSU) (198); Protein biosynthesis > ribosome biogenesis > small ribosomal subunit (SSU) (149); Protein biosynthesis > ribosome biogenesis > ribosome assembly (1)
